A KEGG organism pathway
Organism: Streptococcus nidrosiense (Prokaryotes > Bacteria > Bacilli > Streptococcus)
Derived from the reference map by orthology, which does not show that the pathway is active here.
Only part of this genome's gene assignments is listed here.

Reactions:
Acetoacetyl-CoA + Acetyl-CoA => (S)-3-Hydroxy-3-methylglutaryl-CoA. (S)-3-Hydroxy-3-methylglutaryl-CoA + CoA <=> Acetyl-CoA + H2O + Acetoacetyl-CoA (R01978, EC 2.3.3.10). Catalysed by hydroxymethylglutaryl-CoA synthase: AAFQ93_09170.
Pyruvate => Acetyl-CoA. Acetyl-CoA + Formate <=> CoA + Pyruvate (R00212, EC 2.3.1.54). Catalysed by formate C-acetyltransferase: pflB (AAFQ93_04255).
Pyruvate => (S)-2-Acetolactate. (S)-2-Acetolactate + CO2 <=> 2 Pyruvate (R00226, EC 2.2.1.6). Catalysed by acetolactate synthase I/II/III large subunit: AAFQ93_04200; acetolactate synthase I/III small subunit: ilvN (AAFQ93_04205).
(S)-2-Acetolactate => (R)-Acetoin. (S)-2-Acetolactate <=> (R)-Acetoin + CO2 (R02948, EC 4.1.1.5). Catalysed by acetolactate decarboxylase: budA (AAFQ93_05550).
Butanal => Butanoyl-CoA. Butanal + CoA + NAD+ <=> Butanoyl-CoA + NADH + H+ (R01172, EC 1.2.1.10). Catalysed by acetaldehyde dehydrogenase / alcohol dehydrogenase: adhE (AAFQ93_02570).

The pathway described above: Butanoate metabolism - Streptococcus nidrosiense
KEGG pathway snid00650
Class: Metabolism > Carbohydrate metabolism
